A KEGG organism pathway
Organism: Vibrio breoganii (Prokaryotes > Bacteria > other Gammaproteobacteria > Vibrio)
Derived from the reference map by orthology, which does not show that the pathway is active here.

Reactions:
* Propenoyl-CoA <=> 3-Hydroxypropionyl-CoA. 3-Hydroxypropionyl-CoA <=> Propenoyl-CoA + H2O (R03045, EC 4.2.1.17). Catalysed by 3-hydroxyacyl-CoA dehydrogenase / enoyl-CoA hydratase / 3-hydroxybutyryl-CoA epimerase: A6E01_08575; 3-hydroxyacyl-CoA dehydrogenase / enoyl-CoA hydratase / 3-hydroxybutyryl-CoA epimerase / enoyl-CoA isomerase: A6E01_12975.
* 3-Oxopropanoate => Acetyl-CoA. 3-Oxopropanoate + CoA + NAD+ <=> Acetyl-CoA + CO2 + NADH + H+ (R00705, EC 1.2.1.18, 1.2.1.27). Catalysed by malonate-semialdehyde dehydrogenase (acetylating) / methylmalonate-semialdehyde dehydrogenase: A6E01_17910.
* 3-Oxopropanoate => Acetyl-CoA. 3-Oxopropanoate + CoA + NADP+ <=> Acetyl-CoA + CO2 + NADPH + H+ (R00706, EC 1.2.1.18). Catalysed by malonate-semialdehyde dehydrogenase (acetylating) / methylmalonate-semialdehyde dehydrogenase: A6E01_17910.
* 3-Oxopropanoate <=> beta-Alanine. L-Alanine + 3-Oxopropanoate <=> Pyruvate + beta-Alanine (R00907, EC 2.6.1.18). Catalysed by beta-alanine--pyruvate transaminase: A6E01_17915.
* beta-Alanine <=> 3-Oxopropanoate. beta-Alanine + 2-Oxoglutarate <=> 3-Oxopropanoate + L-Glutamate (R00908, EC 2.6.1.19, 2.6.1.55). Catalysed by 4-aminobutyrate aminotransferase / (S)-3-amino-2-methylpropionate transaminase / 5-aminovalerate transaminase: A6E01_13710; taurine---2-oxoglutarate transaminase: A6E01_10125.
* beta-Alanine => Pantothenate. ATP + (R)-Pantoate + beta-Alanine <=> AMP + Diphosphate + Pantothenate (R02473, EC 6.3.2.1). Catalysed by pantoate--beta-alanine ligase: A6E01_10575.

The pathway described above: beta-Alanine metabolism - Vibrio breoganii
KEGG pathway vbr00410
Class: Metabolism > Metabolism of other amino acids
